Organism: Pseudomonas putida KT2440, genome GCF_000007565.2 (Gammaproteobacteria); 14 of 15 orthologous groups of one pathway present.

- NuoB, NADH:ubiquinone oxidoreductase 20 kD subunit (chain B) or related Fe-S oxidoreductase (COG0377; EC 7.1.1.2): PP_RS21410 (WP_003251429.1, 225 aa)
  a ubiquinone + NADH + 5 H(+)(in) = a ubiquinol + NAD(+) + 4 H(+)(out)
- NuoD, NADH:ubiquinone oxidoreductase 49 kD subunit (chain D) (COG0649; EC 7.1.1.2): PP_RS21415 (WP_010954900.1, 593 aa)
  a ubiquinone + NADH + 5 H(+)(in) = a ubiquinol + NAD(+) + 4 H(+)(out)
- NuoK, NADH:ubiquinone oxidoreductase subunit 11 or 4L (chain K) (COG0713; EC 7.1.1.2): PP_RS21450 (WP_003251446.1, 102 aa)
  a ubiquinone + NADH + 5 H(+)(in) = a ubiquinol + NAD(+) + 4 H(+)(out)
- NuoA, NADH:ubiquinone oxidoreductase subunit 3 (chain A) (COG0838; EC 7.1.1.2): PP_RS21405 (WP_003251427.1, 137 aa)
  a ubiquinone + NADH + 5 H(+)(in) = a ubiquinol + NAD(+) + 4 H(+)(out)
- NuoJ, NADH:ubiquinone oxidoreductase subunit 6 (chain J) (COG0839; EC 7.1.1.2): PP_RS21445 (WP_003251444.1, 166 aa)
  a ubiquinone + NADH + 5 H(+)(in) = a ubiquinol + NAD(+) + 4 H(+)(out)
- NuoC, NADH:ubiquinone oxidoreductase 27 kD subunit (chain C) (COG0852; EC 7.1.1.2): PP_RS21415 (WP_010954900.1, 593 aa)
  a ubiquinone + NADH + 5 H(+)(in) = a ubiquinol + NAD(+) + 4 H(+)(out)
- NuoH, NADH:ubiquinone oxidoreductase subunit 1 (chain H) (COG1005; EC 7.1.1.2): PP_RS21435 (WP_003251440.1, 335 aa)
  a ubiquinone + NADH + 5 H(+)(in) = a ubiquinol + NAD(+) + 4 H(+)(out)
- NuoN, NADH:ubiquinone oxidoreductase subunit 2 (chain N) (COG1007; EC 7.1.1.2): PP_RS21465 (WP_010954905.1, 489 aa)
  a ubiquinone + NADH + 5 H(+)(in) = a ubiquinol + NAD(+) + 4 H(+)(out)
- NuoM, NADH:ubiquinone oxidoreductase subunit 4 (chain M) (COG1008; EC 7.1.1.2): PP_RS21460 (WP_010954904.1, 510 aa)
  a ubiquinone + NADH + 5 H(+)(in) = a ubiquinol + NAD(+) + 4 H(+)(out)
- NuoL, Membrane H+-translocase/NADH:ubiquinone oxidoreductase subunit 5 (chain L)/Multisubunit Na+/H+ antiporter, MnhA subunit (COG1009; EC 7.1.1.2): PP_RS11555 (WP_010953206.1, 971 aa), PP_RS21455 (WP_010954903.1, 617 aa)
  a ubiquinone + NADH + 5 H(+)(in) = a ubiquinol + NAD(+) + 4 H(+)(out)
- NuoG, NADH dehydrogenase/NADH:ubiquinone oxidoreductase 75 kD subunit (chain G) (COG1034; EC 7.1.1.2): PP_RS21430 (WP_010954902.1, 904 aa)
  a ubiquinone + NADH + 5 H(+)(in) = a ubiquinol + NAD(+) + 4 H(+)(out)
- NuoI, Formate hydrogenlyase subunit 6/NADH:ubiquinone oxidoreductase 23 kD subunit (chain I) (COG1143; EC 7.1.1.2): PP_RS21440 (WP_003251442.1, 182 aa), PP_RS26700 (WP_003249063.1, 83 aa)
  a ubiquinone + NADH + 5 H(+)(in) = a ubiquinol + NAD(+) + 4 H(+)(out)
- NuoF, NADH:ubiquinone oxidoreductase, NADH-binding 51 kD subunit (chain F) (COG1894; EC 7.1.1.2): PP_RS11330 (WP_019437210.1, 519 aa), PP_RS21425 (WP_010954901.1, 453 aa)
  a ubiquinone + NADH + 5 H(+)(in) = a ubiquinol + NAD(+) + 4 H(+)(out)
- NuoE, NADH:ubiquinone oxidoreductase 24 kD subunit (chain E) (COG1905; EC 7.1.1.2): PP_RS11325 (WP_010953168.1, 160 aa), PP_RS21420 (WP_003251433.1, 165 aa)
  a ubiquinone + NADH + 5 H(+)(in) = a ubiquinol + NAD(+) + 4 H(+)(out)
Not found in this genome: NDUFA12 (COG3761)

Pathway or system: NADH dehydrogenase.
